One subsystem of 1611836.4 (emmamglass/ProbioticsAndWomensHealth), a genome-scale metabolic model of Staphylococcus pragensis: 8 reactions and 7 genes.
The model file names no subsystems; reactions are grouped by the subsystem or pathway that their identifiers have in BiGG, VMH, KEGG or MetaCyc, so a group may be only a fragment of its pathway.
Identifiers like svc:STVA_09650 are KEGG genes, often of other species, which seem to stand in for this genome's matching genes.

1. 2-Pyrone-4,6-dicarboxylate lactonohydrolase, EC 3.1.1.57
   2-Pyrone-4,6-dicarboxylate + H2O <-> 4-Carboxy-2-hydroxyhexa-2,4-dienedioate + H+  (cytosol)
   Genes: svc:STVA_09650

2. benzoate 1,2-dioxygenase, EC 1.14.12.10
   NADH + O2 + H+ + Benzoate -> cis-1,2-dihydroxybenzoate + NAD  (cytosol)
   Genes: hak:KO116_00234

3. rxn03898, EC 1.14.12.10
   NADPH + O2 + H+ + Benzoate -> NADP + cis-1,2-dihydroxybenzoate  (cytosol)
   Genes: hak:KO116_00234

4. 4-Carboxymethylbut-3-en-4-olide enol-lactonohydrolase, EC 3.1.1.24
   3-oxoadipate-enol-lactone + H2O <-> 3-Oxoadipate + H+  (cytosol)
   Genes: pgq:FK545_10920 or sscu:CEP64_11260

5. Catechol:oxygen 2,3-oxidoreductase(decyclizing), EC 1.13.11.2
   O2 + Catechol -> 2-Hydroxymuconic semialdehyde + H+  (cytosol)
   Genes: shh:ShL2_00444

6. 2,3-dihydroxybenzenesulfonate 2,3-dioxygenase, EC 1.13.11.2
   3-Sulfocatechol + H2O + O2 -> 2 H+ + Sulfite + 2-Hydroxymuconate  (cytosol)
   Genes: shh:ShL2_00444

7. 4-oxalocrotonate tautomerase, EC 5.3.2.-, 5.3.2.6
   2-Hydroxymuconate <-> 4-Oxalocrotonate  (cytosol)
   Genes: spet:CEP67_01440

8. 2-Hydroxy-4-oxobutane-1,2,4-tricarboxylate 2,3-hydro-lyase, EC 4.2.1.83
   4-Carboxy-4-hydroxy-2-oxoadipate <-> 4-Oxalomesaconate + H2O  (cytosol)
   Genes: ecas:ECBG_00910

Subsystem: Benzoate degradation